Organism: Amygdalobacter indicium CHIC02 1186E3-8, genome GCF_029101565.1 (Clostridia); 1 of 4 orthologous groups of one pathway present.

- OCDMu, Ornithine cyclodeaminase (COG2423; EC 4.3.1.12): PYS61_RS04495 (WP_315570820.1, 329 aa)
Not found in this genome: ProB (COG0263), ProA (COG0014), ProC (COG0345)

Pathway or system: Proline biosynthesis.
